Organism: Amborella trichopoda
Source: MapMan bin assignment (PLAZA 5.0)

Genes assigned to this bin (1):
- ATR0217G009

MapMan bin: Protein modification > phosphorylation > protein kinase (BUB)
Identifier: 18.4.8
Parent bin: Protein modification > phosphorylation
